Organism: Pedobacter nyackensis. Proteins placed by automatic annotation (unreviewed entries).

Sub-pathway: glycine from L-serine
Step 1 of 1: glycine hydroxymethyltransferase (EC 2.1.2.1). Genes: glyA (SAMN04488101_10393, A0A1W2C323)
  (6R)-5,10-methylene-5,6,7,8-tetrahydrofolate + glycine + H2O = (6S)-5,6,7,8-tetrahydrofolate + L-serine [RHEA:15481]

Pathway: glycine biosynthesis (amino-acid biosynthesis) in Pedobacter nyackensis.
